Lipid metabolism > glycerolipid biosynthesis > phosphatidylcholine
Oryza alta, MapMan bin assignment (PLAZA 5.0)

Identifier: 5.2.5
Parent bin: Lipid metabolism > glycerolipid biosynthesis
Child terms with annotated genes: Lipid metabolism > glycerolipid biosynthesis > phosphatidylcholine > phospho-base N-methyltransferase (4); Lipid metabolism > glycerolipid biosynthesis > phosphatidylcholine > phosphotidyl-base N-methyltransferase (2); Lipid metabolism > glycerolipid biosynthesis > phosphatidylcholine > CTP:phosphorylcholine cytidylyltransferase (6); Lipid metabolism > glycerolipid biosynthesis > phosphatidylcholine > aminoalcohol phosphotransferase (4); Lipid metabolism > glycerolipid biosynthesis > phosphatidylcholine > choline homeostasis (12); Lipid metabolism > glycerolipid biosynthesis > phosphatidylcholine > acyl-CoA:lysophosphatidylcholine acyltransferase (2)

Lipid metabolism > glycerolipid biosynthesis > phosphatidylcholine > phospho-base N-methyltransferase (4):
GWHGAZTO004538, GWHGAZTO036021, GWHGAZTO084966, GWHGAZTO056898

Lipid metabolism > glycerolipid biosynthesis > phosphatidylcholine > phosphotidyl-base N-methyltransferase (2):
GWHGAZTO019477 GWHGAZTO071120

Lipid metabolism > glycerolipid biosynthesis > phosphatidylcholine > CTP:phosphorylcholine cytidylyltransferase (6):
GWHGAZTO009999 GWHGAZTO016759 GWHGAZTO046816 GWHGAZTO062236 GWHGAZTO068499 GWHGAZTO093654

Lipid metabolism > glycerolipid biosynthesis > phosphatidylcholine > aminoalcohol phosphotransferase (4):
GWHGAZTO016313, GWHGAZTO068041, GWHGAZTO086262, GWHGAZTO037416

Lipid metabolism > glycerolipid biosynthesis > phosphatidylcholine > choline homeostasis (12):
- GWHGAZTO053550
- GWHGAZTO004773
- GWHGAZTO003676
- GWHGAZTO004728
- GWHGAZTO068989
- GWHGAZTO040912
- GWHGAZTO035905
- GWHGAZTO057127
- GWHGAZTO017266
- GWHGAZTO055580
- GWHGAZTO056054
- GWHGAZTO057098

Lipid metabolism > glycerolipid biosynthesis > phosphatidylcholine > acyl-CoA:lysophosphatidylcholine acyltransferase (2):
- GWHGAZTO020064
- GWHGAZTO071727
